Carbohydrate-active enzymes of one genome, by CAZy family (locus or protein name [GenBank protein]).
Glycoside Hydrolases (GH) in 41 proteins; GlycosylTransferases (GT) in 53 proteins; Carbohydrate Esterases (CE) in 19 proteins; Carbohydrate-Binding Modules (CBM) in 5 proteins

GH3 (2): QGN30_03740 [WSE47065.1]; QGN30_04135 [WSE47139.1]
GH5 (2): QGN30_01045 [WSE46581.1]; QGN30_16855 [WSE49020.1]
GH6 (1): QGN30_01070 [WSE46584.1]
GH13 (5): QGN30_14735 [WSE44480.1]; QGN30_20865 [WSE45542.1]; QGN30_20030 [WSE45397.1]; QGN30_03225 (TreS) [WSE46974.1]; QGN30_12840 (TreY) [WSE48699.1]
GH15 (2): QGN30_19650 [WSE49076.1]; QGN30_13410 [WSE44234.1]
GH16 (2): QGN30_15125 [WSE44549.1]; QGN30_04505 [WSE47208.1]
GH38 (1): QGN30_06185 [WSE47505.1]
GH57 (1): QGN30_09610 [WSE48119.1]
GH65 (1): QGN30_07035 [WSE47662.1]
GH76 (1): QGN30_04795 [WSE47259.1]
GH77 (1): QGN30_14295 (MalQ) [WSE44397.1]
GH92 (1): QGN30_05995 [WSE47473.1]
GH172 (1): QGN30_00885 [WSE48769.1]
GH178 (1): QGN30_15160 [WSE44556.1]
GH183 (2): QGN30_23160 [WSE45950.1]; QGN30_00740 [WSE46528.1]
GHnc (13): QGN30_22475 [WSE49124.1]; QGN30_19920 [WSE45383.1]; QGN30_15500 [WSE44616.1]; QGN30_00220 [WSE46440.1]; QGN30_02675 [WSE48791.1]; QGN30_20345 [WSE45451.1]; QGN30_15175 [WSE44559.1]; QGN30_09920 [WSE48909.1]; QGN30_22565 [WSE45848.1]; QGN30_23365 [WSE45985.1]; QGN30_21460 [WSE45647.1]; QGN30_14830 [WSE44497.1]; QGN30_25205 [WSE49180.1]
GT1 (9): QGN30_12570 [WSE48648.1]; QGN30_12595 [WSE48652.1]; QGN30_15210 [WSE44566.1]; QGN30_09510 [WSE48101.1]; QGN30_10795 [WSE48330.1]; QGN30_22645 [WSE45863.1]; QGN30_12575 [WSE48649.1]; QGN30_22155 [WSE45774.1]; QGN30_22650 [WSE45864.1]
GT2 (8): QGN30_12650 [WSE48663.1]; QGN30_06370 (MftF) [WSE47542.1]; QGN30_01435 [WSE46647.1]; QGN30_12620 [WSE48657.1]; QGN30_05750 [WSE47430.1]; QGN30_07695 [WSE47779.1]; QGN30_00310 [WSE46455.1]; QGN30_05025 [WSE47302.1]
GT4 (12): QGN30_03990 [WSE47112.1]; QGN30_17310 [WSE44923.1]; QGN30_11590 [WSE48472.1]; QGN30_23935 [WSE46086.1]; QGN30_05460 (MshA) [WSE47376.1]; QGN30_16625 (PimB) [WSE44809.1]; QGN30_22675 [WSE45869.1]; QGN30_15170 [WSE44558.1]; QGN30_09605 [WSE48902.1]; QGN30_05845 [WSE47448.1]; QGN30_08595 [WSE47945.1]; QGN30_21525 (GlgA) [WSE45659.1]
GT20 (1): QGN30_25275 [WSE46317.1]
GT28 (1): QGN30_16475 (MurG) [WSE44783.1]
GT35 (1): QGN30_20860 (GlgP) [WSE45541.1]
GT39 (1): QGN30_22730 [WSE49128.1]
GT51 (2): QGN30_00525 (Pona2) [WSE46489.1]; QGN30_02175 [WSE46786.1]
GT53 (3): QGN30_01355 (EmbB) [WSE46633.1]; QGN30_01330 [WSE46628.1]; QGN30_01350 [WSE46632.1]
GT81 (1): QGN30_21545 [WSE45663.1]
GT83 (2): QGN30_04510 [WSE47209.1]; QGN30_13200 [WSE48763.1]
GT85 (1): QGN30_01325 [WSE46627.1]
GT87 (2): QGN30_16590 [WSE44803.1]; QGN30_21785 [WSE45705.1]
GT89 (1): QGN30_01420 (AftB) [WSE46644.1]
GT119 (2): QGN30_16480 (FtsW) [WSE44784.1]; QGN30_02425 [WSE46831.1]
GTnc (4): QGN30_23945 [WSE46088.1]; QGN30_23940 [WSE46087.1]; QGN30_22640 [WSE49126.1]; QGN30_11155 (AftC) [WSE48397.1]
GTnc+GT4 (1): QGN30_22635 [WSE45862.1]
CE1 (5): QGN30_24245 [WSE46138.1]; QGN30_01410 [WSE48776.1]; QGN30_01415 (Ag85A) [WSE46643.1]; QGN30_03240 (Ag85C) [WSE46977.1]; QGN30_14840 (Ag85B) [WSE44498.1]
CE4 (1): QGN30_22190 [WSE45781.1]
CE5 (10): QGN30_07380 [WSE48861.1]; QGN30_15400 [WSE48987.1]; QGN30_06790 [WSE47618.1]; QGN30_00855 [WSE46545.1]; QGN30_17135 [WSE44893.1]; QGN30_15150 [WSE44554.1]; QGN30_15265 [WSE44577.1]; QGN30_03040 [WSE46941.1]; QGN30_15425 [WSE48990.1]; QGN30_06785 [WSE47617.1]
CE9 (1): QGN30_07255 (NagA) [WSE47701.1]
CE14 (2): QGN30_22245 (McA) [WSE45791.1]; QGN30_21730 (MshB) [WSE45695.1]
CBM2 (1): QGN30_15470 [WSE44610.1]
CBM48+GH13 (4): QGN30_12835 (TreZ) [WSE48698.1]; QGN30_20870 (GlgB) [WSE45543.1]; QGN30_12845 (GlgX) [WSE48700.1]; QGN30_08460 (GlgX) [WSE47920.1]

The entry described above is Mycobacterium sp. 3-98.